FAD biosynthesis in Nitrococcus mobilis Nb-231

Class: Cofactor biosynthesis. Proteins placed by automatic annotation (unreviewed entries).

Sub-pathway: FAD from FMN
Step 1 of 1: FAD synthase (EC 2.7.7.2); riboflavin kinase (EC 2.7.1.26). Genes: NB231_03997 (A4BTU4)
  FMN + ATP + H(+) = FAD + diphosphate [RHEA:17237]
  riboflavin + ATP = FMN + ADP + H(+) [RHEA:14357]
